MapMan bin: Protein homeostasis > ubiquitin-proteasome system > N-degron pathways > Arg/N-degron pathway > N-terminal modification > cysteine oxidase (PCO)
Species: Arabidopsis thaliana
Database: MapMan bin assignment (PLAZA 5.0)
Identifier: 19.2.1.2.1.1
Parent bin: Protein homeostasis > ubiquitin-proteasome system > N-degron pathways > Arg/N-degron pathway > N-terminal modification

Genes assigned to this bin (5):
AT5G39890, AT1G18490, AT2G42670, AT5G15120, AT3G58670
